Teichoic acid biosynthesis in Bacillus solimangrovi

Class: Cell wall biogenesis. Proteins placed by automatic annotation (unreviewed entries).

Member: N-acetylglucosaminyldiphosphoundecaprenol N-acetyl-beta-D-mannosaminyltransferase (EC 2.4.1.187). Genes: BFG57_02600 (A0A1E5LDS6)
  UDP-N-acetyl-alpha-D-mannosamine + N-acetyl-alpha-D-glucosaminyl-di-trans,octa-cis-undecaprenyl diphosphate = N-acetyl-beta-D-mannosaminyl-(1->4)-N-acetyl-alpha-D-glucosaminyl di-trans,octa-cis-undecaprenyl diphosphate + UDP + H(+) [RHEA:16053]
